# Pentose and glucuronate interconversions - Salinispora tropica
KEGG pathway stp00040
Organism: Salinispora tropica (Prokaryotes > Bacteria > Actinomycetota > Salinispora)
Projected from a reference pathway through KEGG orthologs, so not all of it need apply to this organism.
Class: Metabolism > Carbohydrate metabolism

Reactions:
- UDP-glucose <=> UDP-glucuronate. UDP-glucose + H2O + 2 NAD+ <=> UDP-glucuronate + 2 NADH + 2 H+ (R00286, EC 1.1.1.22). Catalysed by UDPglucose 6-dehydrogenase: Strop_0933, Strop_1504.
- D-Xylulose <=> D-Xylulose 5-phosphate. ATP + D-Xylulose <=> ADP + D-Xylulose 5-phosphate (R01639, EC 2.7.1.17). Catalysed by xylulokinase: Strop_3591.
- D-Glucose 1-phosphate => UDP-glucose. UTP + D-Glucose 1-phosphate <=> Diphosphate + UDP-glucose (R00289, EC 2.7.7.9). Catalysed by UTP--glucose-1-phosphate uridylyltransferase: Strop_0745.
- D-Xylose <=> D-Xylulose (R01432, EC 5.3.1.5). Catalysed by xylose isomerase: Strop_3592.
- D-Ribulose 5-phosphate <=> D-Xylulose 5-phosphate (R01529, EC 5.1.3.1). Catalysed by ribulose-phosphate 3-epimerase: Strop_1872.
- D-Ribitol 5-phosphate <=> D-Ribulose 5-phosphate. D-Ribitol 5-phosphate + NADP+ <=> D-Ribulose 5-phosphate + NADPH + H+ (R01525, EC 1.1.1.405). Catalysed by ribitol-5-phosphate 2-dehydrogenase (NADP+) / D-ribitol-5-phosphate cytidylyltransferase: Strop_1684.
- D-Ribitol 5-phosphate <=> CDP-ribitol. CTP + D-Ribitol 5-phosphate <=> Diphosphate + CDP-ribitol (R02921, EC 2.7.7.40). Catalysed by ribitol-5-phosphate 2-dehydrogenase (NADP+) / D-ribitol-5-phosphate cytidylyltransferase: Strop_1684.

Compounds on the reference map, across all species:
Pyruvate; 2-Oxoglutarate; UDP-glucose; D-Glucose 1-phosphate; Glycerone phosphate; Glycerol; UDP-glucuronate; D-Xylose; D-Glucuronate; D-Ribulose 5-phosphate; 2-Dehydro-3-deoxy-D-gluconate; D-Arabinose; D-Xylulose 5-phosphate; L-Arabinose; Glycolaldehyde; D-Ribulose; D-Xylulose; L-Xylulose; D-Galacturonate; Xylitol; 2,5-Dioxopentanoate; Pectate; Ribitol; D-Lyxose; D-Xylonate; L-Ribulose; D-Mannonate; L-Arabitol; D-Tagaturonate; 3-Dehydro-L-gulonate; Pectin; CDP-ribitol; L-Gulonate; D-Altronate; D-Fructuronate; D-Ribitol 5-phosphate; L-Ribulose 5-phosphate; L-Lyxose; D-Arabitol; D-Xylonolactone; Digalacturonate; L-Glyceraldehyde; D-Xylono-1,4-lactone; beta-D-Glucuronoside; L-Xylulose 5-phosphate; 2-Dehydro-3-deoxy-D-xylonate; 5-Dehydro-4-deoxy-D-glucuronate; (4S)-4,6-Dihydroxy-2,5-dioxohexanoate; (4R,5S)-4,5,6-Trihydroxy-2,3-dioxohexanoate; D-Glucuronate 1-phosphate; L-Xylonate; L-Lyxonate; 4-(4-Deoxy-alpha-D-gluc-4-enuronosyl)-D-galacturonate; L-Xylulose 1-phosphate; 3-Dehydro-L-gulonate 6-phosphate; L-Galactonate; 2-Dehydro-3-deoxy-L-galactonate; 3,6-Anhydro-alpha-L-galactopyranose; 3,6-Anhydro-L-galactonate; D-Ribulose 1-phosphate; 4-Deoxy-L-threo-hex-4-enopyranuronate

Related pathways:
- Glycolysis / Gluconeogenesis; Citrate cycle (TCA cycle); Pentose phosphate pathway; Galactose metabolism; Ascorbate and aldarate metabolism; Amino sugar and nucleotide sugar metabolism; Glycerolipid metabolism; Inositol phosphate metabolism; Riboflavin metabolism
